# Mmrn1
Organism: Mus musculus (translated from human by orthology)
Identifier: G3UVV6

Regulation collected from pathway and interaction resources:
1. Signalling regulators without a cited paper, each activates Mmrn1: Herpud2, Tgfb1 [Wang]; Zap70 [Cui2007, Wang]
2. Foxp3 (Forkhead box protein P3) regulates transcription of Mmrn1 [HTRIdb; PMID 20554955]
3. Sp1 induces transcription of Mmrn1 [TRRUST, DoRothEA confidence D; PMID 15631312]